A KEGG organism pathway
Organism: Leifsonia xyli subsp. xyli CTCB07 (Prokaryotes > Bacteria > Actinomycetota > Leifsonia)
Projected from a reference pathway through KEGG orthologs, so not all of it need apply to this organism.

Reaction sequence 1:
1. 3-Phospho-D-glycerate => 3-Phosphonooxypyruvate. 3-Phospho-D-glycerate + NAD+ <=> 3-Phosphonooxypyruvate + NADH + H+ (R01513, EC 1.1.1.95). Catalysed by D-3-phosphoglycerate dehydrogenase / 2-oxoglutarate reductase: serA (Lxx13140).
2. 3-Phosphonooxypyruvate => O-Phospho-L-serine. O-Phospho-L-serine + 2-Oxoglutarate <=> 3-Phosphonooxypyruvate + L-Glutamate (R04173, EC 2.6.1.52). Catalysed by phosphoserine aminotransferase: serC (Lxx17890).
3. O-Phospho-L-serine => L-Serine. O-Phospho-L-serine + H2O <=> L-Serine + Orthophosphate (R00582, EC 3.1.3.3). Catalysed by phosphoserine phosphatase: serB (Lxx11750).

Reaction sequence 2 (genes listed for only part of it):
1. D-Ribulose 5-phosphate + Formaldehyde => D-arabino-Hex-3-ulose 6-phosphate. Reaction R05338. No gene is listed for this step.
2. D-arabino-Hex-3-ulose 6-phosphate => D-Fructose 6-phosphate. Reaction R05339. No gene is listed for this step.
3. D-Fructose 6-phosphate => D-Fructose 1,6-bisphosphate. ATP + D-Fructose 6-phosphate <=> ADP + D-Fructose 1,6-bisphosphate (R00756, EC 2.7.1.11). Catalysed by ATP-dependent phosphofructokinase / diphosphate-dependent phosphofructokinase: pfkA (Lxx07530).
4. D-Fructose 1,6-bisphosphate <=> D-Glyceraldehyde 3-phosphate. D-Fructose 1,6-bisphosphate <=> Glycerone phosphate + D-Glyceraldehyde 3-phosphate (R01068, EC 4.1.2.13). Catalysed by fructose-bisphosphate aldolase, class II: fba (Lxx16680), agaY (Lxx19340).

Further reactions:
* Glycine => L-Serine. 5,10-Methylenetetrahydrofolate + Glycine + H2O <=> Tetrahydrofolate + L-Serine (R00945, EC 2.1.2.1). Catalysed by glycine hydroxymethyltransferase: glyA (Lxx18640).
* 2-Phospho-D-glycerate <=> Phosphoenolpyruvate. 2-Phospho-D-glycerate <=> Phosphoenolpyruvate + H2O (R00658, EC 4.2.1.11). Catalysed by enolase 1/2/3: eno (Lxx17200).
* Acetate <=> Acetyl phosphate. ATP + Acetate <=> ADP + Acetyl phosphate (R00315, EC 2.7.2.1). Catalysed by acetate kinase: ackA (Lxx03420).
* Acetyl phosphate <=> Acetyl-CoA. Acetyl-CoA + Orthophosphate <=> CoA + Acetyl phosphate (R00230, EC 2.3.1.8). Catalysed by phosphate acetyltransferase: pta (Lxx03410).
* D-Fructose 1,6-bisphosphate => D-Fructose 6-phosphate. D-Fructose 1,6-bisphosphate + H2O <=> D-Fructose 6-phosphate + Orthophosphate (R00762, EC 3.1.3.11). Catalysed by fructose-1,6-bisphosphatase II: Lxx16670.
* L-Serine => 5,10-Methylenetetrahydromethanopterin. L-Serine + 5,6,7,8-Tetrahydromethanopterin <=> 5,10-Methylenetetrahydromethanopterin + Glycine + H2O (R09099, EC 2.1.2.1). Catalysed by glycine hydroxymethyltransferase: glyA.
* 2-Phospho-D-glycerate <=> 3-Phospho-D-glycerate (R01518, EC 5.4.2.11). Catalysed by 2,3-bisphosphoglycerate-dependent phosphoglycerate mutase: gpm (Lxx18320).

This pathway is Methane metabolism - Leifsonia xyli subsp. xyli CTCB07.
KEGG pathway lxx00680
Class: Metabolism > Energy metabolism

Methane is metabolized principally by methanotrophs and methanogens in the global carbon cycle. Methanotrophs consume methane as the only source of carbon, while methanogens produce methane as a metabolic byproduct. Methylotrophs, which are microorganisms that can obtain energy for growth by oxidizing one-carbon compounds, such as methanol and methane, are situated between methanotrophs and methanogens. Methanogens can obtain energy for growth by converting a limited number of substrates to methane under anaerobic conditions. Three types of methanogenic pathways are known: CO2 to methane, methanol to methane, and acetate to methane. Methanogens use 2-mercaptoethanesulfonate (CoM; coenzyme M) as the terminal methyl carrier in methanogenesis and have four enzymes for CoM biosynthesis. Coenzyme B-Coenzyme M heterodisulfide reductase (Hdr), requiring for the final reaction steps of methanogenic pathway, is divided into two types: cytoplasmic HdrABC in most methanogens and membrane-bound HdrED in Methanosarcina species. In methanotrophs and methyltrophs methane is oxidized to form formaldehyde, which is at the diverging point for further oxidation to CO2 for energy source and assimilation for biosynthesis. There are three pathways that convert formaldehyde to C2 or C3 compounds: serine pathway, ribulose monophosphate pathway, and xylulose monophosphate pathway. The first two pathways are found in prokaryotes and the third is found in yeast. As a special case of methylotrophs, various amines can be used as carbon sources in trimethylamine metabolism.

Modules complete in this genome:
* Serine biosynthesis, glycerate-3P => serine (M00020)
